Pathway: Cationic antimicrobial peptide (CAMP) resistance - Brevibacillus aydinogluensis
KEGG pathway bayd01503
Organism: Brevibacillus aydinogluensis (Prokaryotes > Bacteria > Bacilli > Brevibacillus)
Genes are placed on KEGG's reference pathway by orthology. The organism may not use every step.
Only part of this genome's gene assignments is listed here.
Class: Human Diseases > Drug resistance: antimicrobial

Cationic antimicrobial peptides (CAMPs) play an important role in host defense against microbial infection and are key components of the innate immune response. These are found among all classes of life ranging from prokaryotes to humans. In addition to the natural peptides, thousands of synthetic variants have been produced. CAMPs weaken the integrity of the bacterial inner and outer membranes and subsequently kill bacterial cells. On the other hand, bacteria have developed a number of mechanisms against CAMPs. These resistance mechanisms include decreased affinity to CAMPs by substitution of anionic cell surface constituents with cationic molecules; biosynthesis and crosslinking of cell envelope components; external trapping mechanisms that bind or neutralize the CAMPs by direct secretion of proteins, or the release of CAMPs binding molecules from the host cell surface; membrane efflux pumps; and production of peptidases.

Genes:
BSPP4475_01735: N-acetylmuramoyl-L-alanine amidase [K01448; EC 3.5.1.28]
BSPP4475_03530: N-acetylmuramoyl-L-alanine amidase [K01448; EC 3.5.1.28]
BSPP4475_08645: N-acetylmuramoyl-L-alanine amidase [K01448; EC 3.5.1.28]
BSPP4475_13670: TIGR04211 family SH3 domain-containing protein [K01448; EC 3.5.1.28]
BSPP4475_14780: N-acetylmuramoyl-L-alanine amidase [K01448; EC 3.5.1.28]
BSPP4475_16180: N-acetylmuramoyl-L-alanine amidase [K01448; EC 3.5.1.28]
BSPP4475_18690: N-acetylmuramoyl-L-alanine amidase [K01448; EC 3.5.1.28]
cwlD (BSPP4475_19455): N-acetylmuramoyl-L-alanine amidase CwlD [K01448; EC 3.5.1.28]
